Pathway: Purine metabolism - Paludibaculum fermentans
KEGG pathway pfer00230
Organism: Paludibaculum fermentans (Prokaryotes > Bacteria > Acidobacteriota > Paludibaculum)
Derived from the reference map by orthology, which does not show that the pathway is active here.
Class: Metabolism > Nucleotide metabolism

## Adenine ribonucleotide biosynthesis, IMP => ADP,ATP (module M00049, complete in this genome)
(1) IMP => N6-(1,2-Dicarboxyethyl)-AMP. GTP + IMP + L-Aspartate <=> GDP + Orthophosphate + N6-(1,2-Dicarboxyethyl)-AMP (R01135, EC 6.3.4.4). Catalysed by adenylosuccinate synthase: IRI77_18080.
(2) N6-(1,2-Dicarboxyethyl)-AMP => AMP. N6-(1,2-Dicarboxyethyl)-AMP <=> Fumarate + AMP (R01083, EC 4.3.2.2). Catalysed by adenylosuccinate lyase: IRI77_17380.
(3) AMP <=> ADP. ATP + AMP <=> 2 ADP (R00127, EC 2.7.4.3). Catalysed by adenylate kinase: IRI77_00715, IRI77_12715, IRI77_26300, IRI77_32010.
(4) ADP <=> ATP. ATP + NDP <=> ADP + Nucleoside triphosphate (R00331, EC 2.7.4.6). Catalysed by nucleoside-diphosphate kinase: ndk (IRI77_02985).

## De novo purine biosynthesis, PRPP + glutamine => IMP (module M00048, partly present)
(1) 5-Phospho-alpha-D-ribose 1-diphosphate + L-Glutamine => 5-Phosphoribosylamine. 5-Phosphoribosylamine + Diphosphate + L-Glutamate <=> L-Glutamine + 5-Phospho-alpha-D-ribose 1-diphosphate + H2O (R01072, EC 2.4.2.14). Catalysed by amidophosphoribosyltransferase: IRI77_27310.
(2) 5-Phosphoribosylamine => 5'-Phosphoribosylglycinamide. ATP + 5-Phosphoribosylamine + Glycine <=> ADP + Orthophosphate + 5'-Phosphoribosylglycinamide (R04144, EC 6.3.4.13). Catalysed by phosphoribosylamine---glycine ligase: purD (IRI77_23745).
(3) 5'-Phosphoribosylglycinamide => 5'-Phosphoribosyl-N-formylglycinamide. 10-Formyltetrahydrofolate + 5'-Phosphoribosylglycinamide <=> Tetrahydrofolate + 5'-Phosphoribosyl-N-formylglycinamide (R04325, EC 2.1.2.2). Catalysed by phosphoribosylglycinamide formyltransferase 1: IRI77_23390.
(4) 5'-Phosphoribosyl-N-formylglycinamide => 2-(Formamido)-N1-(5'-phosphoribosyl)acetamidine. ATP + 5'-Phosphoribosyl-N-formylglycinamide + L-Glutamine + H2O <=> ADP + Orthophosphate + 2-(Formamido)-N1-(5'-phosphoribosyl)acetamidine + L-Glutamate (R04463, EC 6.3.5.3). Catalysed by phosphoribosylformylglycinamidine synthase subunit PurS: purS (IRI77_17330); phosphoribosylformylglycinamidine synthase subunit PurQ / glutaminase: purQ (IRI77_27320); phosphoribosylformylglycinamidine synthase subunit PurL: purL (IRI77_27315).
(5) 2-(Formamido)-N1-(5'-phosphoribosyl)acetamidine => Aminoimidazole ribotide. ATP + 2-(Formamido)-N1-(5'-phosphoribosyl)acetamidine <=> ADP + Orthophosphate + Aminoimidazole ribotide (R04208, EC 6.3.3.1). Catalysed by phosphoribosylformylglycinamidine cyclo-ligase: IRI77_23395.
(6) Aminoimidazole ribotide => 5-Carboxyamino-1-(5-phospho-D-ribosyl)imidazole. Reaction R07404. No gene is listed for this step.
(7) 5-Carboxyamino-1-(5-phospho-D-ribosyl)imidazole <=> 1-(5-Phospho-D-ribosyl)-5-amino-4-imidazolecarboxylate (R07405, EC 5.4.99.18). Catalysed by 5-(carboxyamino)imidazole ribonucleotide mutase: purE (IRI77_17435).
(8) 1-(5-Phospho-D-ribosyl)-5-amino-4-imidazolecarboxylate <=> 1-(5'-Phosphoribosyl)-5-amino-4-(N-succinocarboxamide)-imidazole. ATP + 1-(5-Phospho-D-ribosyl)-5-amino-4-imidazolecarboxylate + L-Aspartate <=> ADP + Orthophosphate + 1-(5'-Phosphoribosyl)-5-amino-4-(N-succinocarboxamide)-imidazole (R04591, EC 6.3.2.6). Catalysed by phosphoribosylaminoimidazole-succinocarboxamide synthase: IRI77_11045.
(9) 1-(5'-Phosphoribosyl)-5-amino-4-(N-succinocarboxamide)-imidazole <=> 1-(5'-Phosphoribosyl)-5-amino-4-imidazolecarboxamide. 1-(5'-Phosphoribosyl)-5-amino-4-(N-succinocarboxamide)-imidazole <=> Fumarate + 1-(5'-Phosphoribosyl)-5-amino-4-imidazolecarboxamide (R04559, EC 4.3.2.2). Catalysed by adenylosuccinate lyase: IRI77_17380.
(10) 1-(5'-Phosphoribosyl)-5-amino-4-imidazolecarboxamide => 1-(5'-Phosphoribosyl)-5-formamido-4-imidazolecarboxamide. 10-Formyltetrahydrofolate + 1-(5'-Phosphoribosyl)-5-amino-4-imidazolecarboxamide <=> Tetrahydrofolate + 1-(5'-Phosphoribosyl)-5-formamido-4-imidazolecarboxamide (R04560, EC 2.1.2.3). Catalysed by phosphoribosylaminoimidazolecarboxamide formyltransferase / IMP cyclohydrolase: purH (IRI77_12265).
(11) 1-(5'-Phosphoribosyl)-5-formamido-4-imidazolecarboxamide <=> IMP. IMP + H2O <=> 1-(5'-Phosphoribosyl)-5-formamido-4-imidazolecarboxamide (R01127, EC 3.5.4.10). Catalysed by phosphoribosylaminoimidazolecarboxamide formyltransferase / IMP cyclohydrolase: purH.

## Deoxyribonucleotide biosynthesis, ADP/GDP/CDP/UDP => dATP/dGTP/dCTP/dUTP (module M00053, partly present)
(1) ADP => dADP. dADP + Thioredoxin disulfide + H2O <=> Thioredoxin + ADP (R02017, EC 1.17.4.1). Catalysed by ribonucleoside-diphosphate reductase alpha chain: IRI77_11495.
(2) dADP <=> dATP. ATP + dADP <=> ADP + dATP (R01137, EC 2.7.4.6). Catalysed by nucleoside-diphosphate kinase: ndk.
(3) New starting compound: GDP => dGDP. dGDP + Thioredoxin disulfide + H2O <=> GDP + Thioredoxin (R02019, EC 1.17.4.1). Catalysed by ribonucleoside-diphosphate reductase alpha chain: IRI77_11495.
(4) dGDP <=> dGTP. ATP + dGDP <=> ADP + dGTP (R01857, EC 2.7.4.6). Catalysed by nucleoside-diphosphate kinase: ndk.
(5) New starting compound: CDP => dCDP. dCDP + Thioredoxin disulfide + H2O <=> Thioredoxin + CDP (R02024, EC 1.17.4.1). Catalysed by ribonucleoside-diphosphate reductase alpha chain: IRI77_11495.
(6) dCDP => dCTP. ATP + dCDP <=> ADP + dCTP (R02326, EC 2.7.4.6). Catalysed by nucleoside-diphosphate kinase: ndk.
(7) New starting compound: UDP => dUDP. dUDP + Thioredoxin disulfide + H2O <=> Thioredoxin + UDP (R02018, EC 1.17.4.1). Catalysed by ribonucleoside-diphosphate reductase alpha chain: IRI77_11495.
(8) dUDP => dUTP. ATP + dUDP <=> ADP + dUTP (R02331, EC 2.7.4.6). Catalysed by nucleoside-diphosphate kinase: ndk.

## Adenine ribonucleotide degradation, AMP => Urate (module M00958, partly present)
(1) AMP => IMP. Reaction R00181. No gene is listed for this step.
(2) IMP => Inosine. Reaction R01126. No gene is listed for this step.
(3) From the substrate of step 1: AMP => Adenosine. Reaction R00183. No gene is listed for this step.
(4) Adenosine => Inosine. Adenosine + H2O <=> Inosine + Ammonia (R01560, EC 3.5.4.4). Catalysed by adenosine deaminase: IRI77_37515; purine-nucleoside/S-methyl-5'-thioadenosine phosphorylase / adenosine deaminase: pgeF (IRI77_31055).
(5) Inosine <=> Hypoxanthine. Inosine + Orthophosphate <=> Hypoxanthine + alpha-D-Ribose 1-phosphate (R01863, EC 2.4.2.1). Catalysed by purine-nucleoside phosphorylase: IRI77_05925; purine-nucleoside/S-methyl-5'-thioadenosine phosphorylase / adenosine deaminase: pgeF.
(6) Hypoxanthine => Xanthine. Hypoxanthine + NAD+ + H2O <=> Xanthine + NADH + H+ (R01768, EC 1.17.1.4). Catalysed by xanthine dehydrogenase YagR molybdenum-binding subunit: IRI77_03995; xanthine dehydrogenase YagS FAD-binding subunit: IRI77_03990; xanthine dehydrogenase YagT iron-sulfur-binding subunit: IRI77_26000.
(7) Xanthine => Urate. Xanthine + NAD+ + H2O <=> Urate + NADH + H+ (R02103, EC 1.17.1.4). Catalysed by xanthine dehydrogenase YagR molybdenum-binding subunit: IRI77_03995; xanthine dehydrogenase YagS FAD-binding subunit: IRI77_03990; xanthine dehydrogenase YagT iron-sulfur-binding subunit: IRI77_26000.

## Guanine ribonucleotide biosynthesis, IMP => GDP,GTP (module M00050, partly present)
(1) IMP => Xanthosine 5'-phosphate. IMP + NAD+ + H2O <=> Xanthosine 5'-phosphate + NADH + H+ (R01130, EC 1.1.1.205). Catalysed by IMP dehydrogenase: guaB (IRI77_29305).
(2) Xanthosine 5'-phosphate => GMP. Reaction R01230 or R01231. No gene is listed for this step.
(3) GMP <=> GDP. ATP + GMP <=> ADP + GDP (R00332, EC 2.7.4.8). Catalysed by guanylate kinase: gmk (IRI77_07040).
(4) GDP <=> GTP. ATP + GDP <=> ADP + GTP (R00330, EC 2.7.4.6). Catalysed by nucleoside-diphosphate kinase: ndk.

## Guanine ribonucleotide degradation, GMP => Urate (module M00959, partly present)
(1) GMP => Guanosine. Reaction R01227. No gene is listed for this step.
(2) Guanosine <=> Guanine. Guanosine + Orthophosphate <=> Guanine + alpha-D-Ribose 1-phosphate (R02147, EC 2.4.2.1). Catalysed by purine-nucleoside phosphorylase: IRI77_05925; purine-nucleoside/S-methyl-5'-thioadenosine phosphorylase / adenosine deaminase: pgeF.
(3) Guanine => Xanthine. Guanine + H2O <=> Xanthine + Ammonia (R01676, EC 3.5.4.3). Catalysed by guanine deaminase: IRI77_34700.
(4) Xanthine => Urate. Reaction R02103 (IRI77_03995, IRI77_03990, IRI77_26000), as in step 7 of module M00958.

## Further reactions
- 5-Hydroxy-2-oxo-4-ureido-2,5-dihydro-1H-imidazole-5-carboxylate => (S)-Allantoin. 5-Hydroxy-2-oxo-4-ureido-2,5-dihydro-1H-imidazole-5-carboxylate <=> (S)-Allantoin + CO2 (R06604, EC 4.1.1.97). Catalysed by 2-oxo-4-hydroxy-4-carboxy-5-ureidoimidazoline decarboxylase: IRI77_27650.
- D-Ribose 5-phosphate => 5-Phospho-alpha-D-ribose 1-diphosphate. ATP + D-Ribose 5-phosphate <=> AMP + 5-Phospho-alpha-D-ribose 1-diphosphate (R01049, EC 2.7.6.1). Catalysed by ribose-phosphate pyrophosphokinase: IRI77_07425.
- 1-(5'-Phosphoribosyl)-5-amino-4-imidazolecarboxamide <=> 5-Amino-4-imidazolecarboxyamide. 1-(5'-Phosphoribosyl)-5-amino-4-imidazolecarboxamide + Diphosphate <=> 5-Amino-4-imidazolecarboxyamide + 5-Phospho-alpha-D-ribose 1-diphosphate (R04378, EC 2.4.2.7). Catalysed by adenine phosphoribosyltransferase: IRI77_07435.
- Hypoxanthine => IMP. IMP + Diphosphate <=> Hypoxanthine + 5-Phospho-alpha-D-ribose 1-diphosphate (R01132, EC 2.4.2.8). Catalysed by hypoxanthine phosphoribosyltransferase: hpt (IRI77_00460), hpt (IRI77_19035).
- Adenine <=> Deoxyadenosine. Deoxyadenosine + Orthophosphate <=> Adenine + 2-Deoxy-D-ribose 1-phosphate (R02557, EC 2.4.2.1). Catalysed by purine-nucleoside phosphorylase: IRI77_05925.
- dAMP <=> dADP. ATP + dAMP <=> ADP + dADP (R01547, EC 2.7.4.3). Catalysed by adenylate kinase: IRI77_00715, IRI77_12715, IRI77_26300, IRI77_32010.
- Deoxyadenosine => Deoxyinosine. Deoxyadenosine + H2O <=> Deoxyinosine + Ammonia (R02556, EC 3.5.4.4). Catalysed by adenosine deaminase: IRI77_37515.
- Deoxyinosine <=> Hypoxanthine. Deoxyinosine + Orthophosphate <=> Hypoxanthine + 2-Deoxy-D-ribose 1-phosphate (R02748, EC 2.4.2.1). Catalysed by purine-nucleoside phosphorylase: IRI77_05925.
- AMP <=> Adenine. AMP + Diphosphate <=> Adenine + 5-Phospho-alpha-D-ribose 1-diphosphate (R00190, EC 2.4.2.7). Catalysed by adenine phosphoribosyltransferase: IRI77_07435.
- Adenosine <=> Adenine. Adenosine + Orthophosphate <=> Adenine + alpha-D-Ribose 1-phosphate (R01561, EC 2.4.2.1). Catalysed by purine-nucleoside phosphorylase: IRI77_05925; purine-nucleoside/S-methyl-5'-thioadenosine phosphorylase / adenosine deaminase: pgeF.
- Xanthine => Xanthosine 5'-phosphate. Xanthosine 5'-phosphate + Diphosphate <=> Xanthine + 5-Phospho-alpha-D-ribose 1-diphosphate (R02142, EC 2.4.2.8). Catalysed by hypoxanthine phosphoribosyltransferase: hpt.
- Xanthosine <=> Xanthine. Xanthosine + Orthophosphate <=> Xanthine + alpha-D-Ribose 1-phosphate (R02297, EC 2.4.2.1). Catalysed by purine-nucleoside phosphorylase: IRI77_05925.
- ADP => P1,P4-Bis(5'-adenosyl)tetraphosphate. ADP + ATP <=> Orthophosphate + P1,P4-Bis(5'-adenosyl)tetraphosphate (R00126, EC 2.7.7.53). Catalysed by ATP adenylyltransferase: IRI77_17215.
- ATP => AMP. ATP + H2O <=> AMP + Diphosphate (R00087, EC 3.6.1.9). Catalysed by nucleoside triphosphate diphosphatase: mazG (IRI77_32755).
- ATP => 3',5'-Cyclic AMP. ATP <=> 3',5'-Cyclic AMP + Diphosphate (R00089, EC 4.6.1.1). Catalysed by adenylate cyclase: IRI77_25585; adenylate cyclase, class 2: IRI77_16230.
- 3',5'-Cyclic AMP => AMP. 3',5'-Cyclic AMP + H2O <=> AMP (R00191, EC 3.1.4.53). Catalysed by 3',5'-cyclic-AMP phosphodiesterase: IRI77_31940.
- Guanine => GMP. GMP + Diphosphate <=> Guanine + 5-Phospho-alpha-D-ribose 1-diphosphate (R01229, EC 2.4.2.8). Catalysed by hypoxanthine phosphoribosyltransferase: hpt.
- dGTP => dGMP. dGTP + H2O <=> dGMP + Diphosphate (R01855, EC 3.6.1.-). Catalysed by XTP/dITP diphosphohydrolase: rdgB (IRI77_14350).
- dGMP <=> dGDP. ATP + dGMP <=> ADP + dGDP (R02090, EC 2.7.4.8). Catalysed by guanylate kinase: gmk.
- N6-Succino-2-amino-2'-deoxyadenylate => dZMP. N6-Succino-2-amino-2'-deoxyadenylate <=> dZMP + Fumarate (R12851, EC 4.3.2.2). Catalysed by adenylosuccinate lyase: IRI77_17380.
- dZMP => dZDP. dZMP + ATP <=> dZDP + ADP (R12852, EC 2.7.4.8). Catalysed by guanylate kinase: gmk.
- dZDP => dZTP. dZDP + ATP <=> dZTP + ADP (R12853, EC 2.7.4.6). Catalysed by nucleoside-diphosphate kinase: ndk.
- Deoxyguanosine <=> Guanine. Deoxyguanosine + Orthophosphate <=> Guanine + 2-Deoxy-D-ribose 1-phosphate (R01969, EC 2.4.2.1). Catalysed by purine-nucleoside phosphorylase: IRI77_05925.
- dGTP => Deoxyguanosine. dGTP + H2O <=> Deoxyguanosine + Triphosphate (R01856, EC 3.1.5.1). Catalysed by dGTPase: dgt (IRI77_24775).
- GTP => GMP. GTP + H2O <=> GMP + Diphosphate (R00426, EC 3.6.1.9). Catalysed by nucleoside triphosphate diphosphatase: mazG.
- GTP => Guanosine 3'-diphosphate 5'-triphosphate. ATP + GTP <=> AMP + Guanosine 3'-diphosphate 5'-triphosphate (R00429, EC 2.7.6.5). Catalysed by GTP diphosphokinase / guanosine-3',5'-bis(diphosphate) 3'-diphosphatase: IRI77_35940.
- Guanosine 3'-diphosphate 5'-triphosphate <=> Guanosine 3',5'-bis(diphosphate). Guanosine 3'-diphosphate 5'-triphosphate + H2O <=> Guanosine 3',5'-bis(diphosphate) + Orthophosphate (R03409, EC 3.6.1.11, 3.6.1.40). Catalysed by exopolyphosphatase / guanosine-5'-triphosphate,3'-diphosphate pyrophosphatase: IRI77_21290.
- Guanosine 3',5'-bis(diphosphate) <=> GDP. Guanosine 3',5'-bis(diphosphate) + H2O <=> GDP + Diphosphate (R00336, EC 3.1.7.2). Catalysed by GTP diphosphokinase / guanosine-3',5'-bis(diphosphate) 3'-diphosphatase: IRI77_35940.
- GTP => 3',5'-Cyclic GMP. GTP <=> 3',5'-Cyclic GMP + Diphosphate (R00434, EC 4.6.1.1). Catalysed by adenylate cyclase: IRI77_25585; adenylate cyclase, class 2: IRI77_16230.
- IDP <=> ITP. ATP + IDP <=> ADP + ITP (R00722, EC 2.7.4.6). Catalysed by nucleoside-diphosphate kinase: ndk.
- ITP => IMP. ITP + H2O <=> IMP + Diphosphate (R00720, EC 3.6.1.66). Catalysed by XTP/dITP diphosphohydrolase: rdgB; nucleoside triphosphate diphosphatase: mazG.
- ADP-ribose => D-Ribose 5-phosphate. ADP-ribose + H2O <=> AMP + D-Ribose 5-phosphate (R01054, EC 3.6.1.13, 3.6.1.53, 3.6.1.-). Catalysed by ADP-ribose diphosphatase: IRI77_14345; manganese-dependent ADP-ribose/CDP-alcohol diphosphatase: IRI77_33965.
- alpha-D-Ribose 1-phosphate <=> D-Ribose 5-phosphate (R01057, EC 5.4.2.2, 5.4.2.7). Catalysed by phosphoglucomutase: IRI77_06930; phosphopentomutase: IRI77_17510; phosphomannomutase / phosphoglucomutase: IRI77_30205.
- XTP => Xanthosine 5'-phosphate. XTP + H2O <=> Xanthosine 5'-phosphate + Diphosphate (R02720, EC 3.6.1.66). Catalysed by XTP/dITP diphosphohydrolase: rdgB.
- dIDP <=> dITP. ATP + dIDP <=> ADP + dITP (R03530, EC 2.7.4.6). Catalysed by nucleoside-diphosphate kinase: ndk.
- dITP => 2'-Deoxyinosine 5'-phosphate. dITP + H2O <=> 2'-Deoxyinosine 5'-phosphate + Diphosphate (R03531, EC 3.6.1.66). Catalysed by XTP/dITP diphosphohydrolase: rdgB.
- 2',3'-Cyclic AMP => 3'-AMP. 2',3'-Cyclic AMP + H2O <=> 3'-AMP (R03537, EC 3.1.4.16). Catalysed by 2',3'-cyclic-nucleotide 2'-phosphodiesterase: IRI77_06260.
- 2',3'-Cyclic GMP => Guanosine 3'-phosphate. 2',3'-Cyclic GMP + H2O <=> Guanosine 3'-phosphate (R05135, EC 3.1.4.16). Catalysed by 2',3'-cyclic-nucleotide 2'-phosphodiesterase: IRI77_06260.
- Sulfate => Adenylyl sulfate. ATP + Sulfate <=> Diphosphate + Adenylyl sulfate (R00529, EC 2.7.7.4). Catalysed by bifunctional enzyme CysN/CysC: cysC (IRI77_19205); sulfate adenylyltransferase subunit 1: IRI77_26700; sulfate adenylyltransferase subunit 2: cysD (IRI77_19200), cysD (IRI77_26695).
- Adenylyl sulfate => 3'-Phosphoadenylyl sulfate. ATP + Adenylyl sulfate <=> ADP + 3'-Phosphoadenylyl sulfate (R00509, EC 2.7.1.25). Catalysed by bifunctional enzyme CysN/CysC: cysC.
- Adenylyl sulfate => P1,P4-Bis(5'-adenosyl)tetraphosphate. Adenylyl sulfate + ATP <=> Sulfate + P1,P4-Bis(5'-adenosyl)tetraphosphate (R01618, EC 2.7.7.53). Catalysed by ATP adenylyltransferase: IRI77_17215.

## Modules complete in this genome
- Adenine ribonucleotide biosynthesis, IMP => ADP,ATP (M00049)
- PRPP biosynthesis, ribose-5P => PRPP (M00005)
